Fatty acid biosynthesis in Anaeromicrobium sediminis

Class: Lipid metabolism. Proteins placed by automatic annotation (unreviewed entries).

Member: beta-ketoacyl-[acyl-carrier-protein] synthase III (EC 2.3.1.180); branched-chain beta-ketoacyl-[acyl-carrier-protein] synthase (EC 2.3.1.300). Genes: fabH (CCE28_13440, A0A267MJC3)
  malonyl-[ACP] + acetyl-CoA + H(+) = 3-oxobutanoyl-[ACP] + CO2 + CoA [RHEA:12080]
  2-methylpropanoyl-CoA + malonyl-[ACP] + H(+) = 4-methyl-3-oxopentanoyl-[ACP] + CO2 + CoA [RHEA:42268]
  3-methylbutanoyl-CoA + malonyl-[ACP] + H(+) = 5-methyl-3-oxohexanoyl-[ACP] + CO2 + CoA [RHEA:42272]
  (2S)-2-methylbutanoyl-CoA + malonyl-[ACP] + H(+) = (4S)-4-methyl-3-oxohexanoyl-[ACP] + CO2 + CoA [RHEA:42276]
Member: 3-oxoacyl-[acyl-carrier-protein] reductase (EC 1.1.1.100). Genes: CCE28_13450 (A0A267MHK4)
  a (3R)-hydroxyacyl-[ACP] + NADP(+) = a 3-oxoacyl-[ACP] + NADPH + H(+) [RHEA:17397]
Member: beta-ketoacyl-[acyl-carrier-protein] synthase I (EC 2.3.1.41); beta-ketoacyl-[acyl-carrier-protein] synthase II (EC 2.3.1.179). Genes: fabF (CCE28_13455, A0A267MJC5), fabF (CCE28_09280, A0A267MJX0)
  a fatty acyl-[ACP] + malonyl-[ACP] + H(+) = a 3-oxoacyl-[ACP] + holo-[ACP] + CO2 [RHEA:22836]
  (9Z)-hexadecenoyl-[ACP] + malonyl-[ACP] + H(+) = 3-oxo-(11Z)-octadecenoyl-[ACP] + holo-[ACP] + CO2 [RHEA:55040]
Other members. Genes: acpP (CCE28_10775, A0A267MIQ7), acpP (CCE28_09275, A0A267MK27)
